MapMan bin: DNA damage response > homologous recombination repair (HR) > BRCC DNA-damage response complex > component BRCA2
Species: Anthoceros agrestis
Database: MapMan bin assignment (PLAZA 5.0)
Identifier: 14.3.2.1
Parent bin: DNA damage response > homologous recombination repair (HR) > BRCC DNA-damage response complex

Genes assigned to this bin (1):
- AagrBONN_evm.TU.Sc2ySwM_362.1800
